Organism: Bradyrhizobium sacchari. Proteins placed by automatic annotation (unreviewed entries).

Sub-pathway: AMP from IMP
Step 1 of 2: adenylosuccinate synthase (EC 6.3.4.4). Genes: purA (FBZ95_111102, A0A560JGS6)
  IMP + L-aspartate + GTP = N(6)-(1,2-dicarboxyethyl)-AMP + GDP + phosphate + 2 H(+) [RHEA:15753]
Step 2 of 2: adenylosuccinate lyase (EC 4.3.2.2). Genes: FBZ95_103145 (A0A560K4P4)
  N(6)-(1,2-dicarboxyethyl)-AMP = fumarate + AMP [RHEA:16853]
  (2S)-2-[5-amino-1-(5-phospho-beta-D-ribosyl)imidazole-4-carboxamido]succinate = 5-amino-1-(5-phospho-beta-D-ribosyl)imidazole-4-carboxamide + fumarate [RHEA:23920]

Pathway: AMP biosynthesis via de novo pathway (purine metabolism) in Bradyrhizobium sacchari.
